Protein processing in endoplasmic reticulum - Micromonospora tulbaghiae
KEGG pathway mtua04141
Organism: Micromonospora tulbaghiae (Prokaryotes > Bacteria > Actinomycetota > Micromonospora)
Derived from the reference map by orthology, which does not show that the pathway is active here.
Class: Genetic Information Processing > Folding, sorting and degradation

Genes:
* CSH63_11610: AAA family ATPase [K13525]
* CSH63_08250: molecular chaperone HtpG [K04079]
* CSH63_25690: HSP90 family protein [K04079]
* CSH63_09265: hypothetical protein [K13993]
* CSH63_22910: heat-shock protein Hsp20 [K13993]
